# Virion - Herpesvirus - Boleophthalmus pectinirostris (great blue-spotted mudskipper)
KEGG pathway bpec03266
Organism: Boleophthalmus pectinirostris (great blue-spotted mudskipper) (Eukaryotes > Animals > Fishes > other Teleostei)
Genes are placed on KEGG's reference pathway by orthology. The organism may not use every step.
Class: Genetic Information Processing > Information processing in viruses

## Genes
ide (110161080): insulin-degrading enzyme [K01408; EC 3.4.24.56]
110153773: tumor necrosis factor receptor superfamily member 5-like isoform X1 [K05152]
nectin1a (110158572): nectin-1-like [K06081]
nectin1b (110163582): nectin-1 [K06081]
110166658: poliovirus receptor-like isoform X1 [K06081]
itga5 (110164578): integrin alpha-5-like [K06484]
110165784: integrin alpha-5-like [K06484]
itgb3 (110154280): integrin beta-3 [K06493]
110161461: integrin beta-3-like [K06493]
si:ch73-22o12.1 (110162461): nectin-2-like [K06531]
pvrl2l (110172189): poliovirus receptor homolog [K06531]
igf2r (110156231): cation-independent mannose-6-phosphate receptor [K06564]
